Organism: Rattus norvegicus (translated from human by orthology)
Evidence: text mining, prediction, high-throughput screens or automatic expansion of pathway diagrams; not curated as such by hand

Text-mined or predicted regulation:
- Transcription factors without a cited paper, each regulates transcription of [this gene product]: A0A8I5ZMQ8, E2f4, Egr1, Ets1, Foxa1, Foxp1, Gata2, Spi1, Tfap2c, Zfp263 [PAZAR, DoRothEA confidence D]; Foxj2, Kmt2b [ReMap, DoRothEA confidence D]; Gata1, Nrf1 [ENCODE-proximal]

Target: Cbll1
Identifier: D3ZS02